L-phenylalanine degradation in Halomonas halmophila

Class: Amino-acid degradation. Proteins placed by automatic annotation (unreviewed entries).

Sub-pathway: acetoacetate and fumarate from L-phenylalanine
Step 1 of 6: phenylalanine 4-monooxygenase (EC 1.14.16.1). Genes: phhA (HHA01_08750, A0A4Y4F499)
  (6R)-L-erythro-5,6,7,8-tetrahydrobiopterin + L-phenylalanine + O2 = (4aS,6R)-4a-hydroxy-L-erythro-5,6,7,8-tetrahydrobiopterin + L-tyrosine [RHEA:20273]
Step 4 of 6: homogentisate 1,2-dioxygenase (EC 1.13.11.5). Genes: hmgA (HHA01_15880, A0A4Y4F674)
  homogentisate + O2 = 4-maleylacetoacetate + H(+) [RHEA:15449]
